Organism: Cucumis sativus L.
Source: MapMan bin assignment (PLAZA 5.0)

Genes assigned to this bin (1):
- CsaV3_7G032950

MapMan bin: Photosynthesis > photorespiration > glycerate kinase
Identifier: 1.3.7
Parent bin: Photosynthesis > photorespiration
